Translation factors in Parvibaculum lavamentivorans DS-1

Genome GCF_000017565.1 (Alphaproteobacteria); 11 of 21 orthologous groups present.

- TufA, Translation elongation factor EF-Tu, a GTPase (COG0050): PLAV_RS13810 (WP_012111645.1, 396 aa)
- Pth, Peptidyl-tRNA hydrolase (COG0193; EC 3.1.1.29): PLAV_RS11435 (WP_012111176.1, 205 aa)
  an N-acyl-L-alpha-aminoacyl-tRNA + H2O = an N-acyl-L-amino acid + a tRNA + H(+)
- PrfA, Protein chain release factor RF1 (COG0216): PLAV_RS08835 (WP_012110659.1, 355 aa)
- Efp, Translation elongation factor P (EF-P)/translation initiation factor 5A (eIF-5A) (COG0231): PLAV_RS10640 (WP_012111020.1, 187 aa)
- Tsf, Translation elongation factor EF-Ts (COG0264): PLAV_RS16245 (WP_012112127.1, 308 aa)
- InfC, Translation initiation factor IF-3 (COG0290): PLAV_RS01075 (WP_011995121.1, 173 aa)
- InfA, Translation initiation factor IF-1 (COG0361): PLAV_RS02675 (WP_011995440.1, 72 aa)
- FusA, Translation elongation factor EF-G, a GTPase (COG0480): PLAV_RS13870 (WP_012111656.1, 691 aa)
- InfB, Translation initiation factor IF-2, a GTPase (COG0532): PLAV_RS18400 (WP_012112487.1, 887 aa)
- PrfB, Protein chain release factor PrfB (COG1186): PLAV_RS03230 (WP_011995548.1, 140 aa), PLAV_RS16650 (WP_143710247.1, 375 aa)
- PrfC, Peptide chain release factor RF-3 (COG4108): PLAV_RS04485 (WP_215490378.1, 542 aa)
Not found in this genome: SUI1 (COG0023), SUI2 (COG1093), GCD2 (COG1184), eRF1 (COG1503), GCD7 (COG1601), TIF6 (COG1976), EFB1 (COG2092), SelB (COG3276), TEF1 (COG5256), GCD11 (COG5257)
